ADAM17
Organism: Macaca mulatta

Receptors in cell-cell communication lists:
1. CD9: listed by ConnectomeDB2025; inferred from the human pair; PMID 21365281
2. IL1R2: listed by ConnectomeDB2025; inferred from the human pair; PMID 22575642
3. IL6R: listed by ConnectomeDB2025; inferred from the human pair; PMID 22575642
4. ITGA5: listed by ConnectomeDB2025; inferred from the human pair; PMID 14970227
5. ITGA6: listed by ConnectomeDB2025; inferred from the human pair; PMID 23888051
6. ITGB1: listed by ConnectomeDB2025; inferred from the human pair; PMID 14970227, 23888051
7. TNFRSF1A: listed by ConnectomeDB2025; inferred from the human pair; PMID 28794434